A KEGG organism pathway
Organism: Paenalcaligenes hominis (Prokaryotes > Bacteria > Betaproteobacteria > Paenalcaligenes)
Projected from a reference pathway through KEGG orthologs, so not all of it need apply to this organism.

Reactions
* L-Glutamate => L-Glutamyl 5-phosphate. ATP + L-Glutamate <=> ADP + L-Glutamyl 5-phosphate (R00239, EC 2.7.2.11). Catalysed by glutamate 5-kinase: PAEH1_06810.
* L-Glutamyl 5-phosphate => L-Glutamate 5-semialdehyde. L-Glutamate 5-semialdehyde + Orthophosphate + NADP+ <=> L-Glutamyl 5-phosphate + NADPH + H+ (R03313, EC 1.2.1.41). Catalysed by glutamate-5-semialdehyde dehydrogenase: PAEH1_04895.

This pathway is Carbapenem biosynthesis - Paenalcaligenes hominis.
KEGG pathway phn00332
Class: Metabolism > Biosynthesis of other secondary metabolites
